Tricarboxylic acid cycle in Streptomyces diastatochromogenes

Class: Carbohydrate metabolism. Proteins placed by automatic annotation (unreviewed entries).

Sub-pathway: isocitrate from oxaloacetate
Step 1 of 2: citrate synthase (unknown stereospecificity) (EC 2.3.3.16); citrate (Si)-synthase (EC 2.3.3.1). Genes: BEK98_11665 (A0A233SMK2), BEK98_01530 (A0A233SW75)
  oxaloacetate + acetyl-CoA + H2O = citrate + CoA + H(+) [RHEA:16845]
Step 2 of 2: aconitate hydratase (EC 4.2.1.3). Genes: BEK98_10715 (A0A233SM07)
  citrate = D-threo-isocitrate [RHEA:10336]

Sub-pathway: succinyl-CoA from 2-oxoglutarate (dehydrogenase route)
Step 1 of 1: dihydrolipoyllysine-residue succinyltransferase (EC 2.3.1.61); oxoglutarate dehydrogenase (succinyl-transferring) (EC 1.2.4.2); 2-oxoglutarate decarboxylase (EC 4.1.1.71); 2-hydroxy-3-oxoadipate synthase (EC 2.2.1.5). Genes: kgd (BEK98_10225, A0A233SP14)
  N(6)-[(R)-dihydrolipoyl]-L-lysyl-[protein] + succinyl-CoA = N(6)-[(R)-S(8)-succinyldihydrolipoyl]-L-lysyl-[protein] + CoA [RHEA:15213]
  N(6)-[(R)-lipoyl]-L-lysyl-[protein] + 2-oxoglutarate + H(+) = N(6)-[(R)-S(8)-succinyldihydrolipoyl]-L-lysyl-[protein] + CO2 [RHEA:12188]
  2-oxoglutarate + H(+) = succinate semialdehyde + CO2 [RHEA:10524]
  glyoxylate + 2-oxoglutarate + H(+) = 2-hydroxy-3-oxoadipate + CO2 [RHEA:14341]

Sub-pathway: succinate from succinyl-CoA (ligase route)
Step 1 of 1: succinate--CoA ligase (ADP-forming) (EC 6.2.1.5); succinate--CoA ligase (GDP-forming) (EC 6.2.1.4). Genes: sucC (BEK98_35030, A0A233S3F9), sucD (BEK98_35035, A0A233S3L2), sucD (BEK98_06400, A0A233SS43), sucC (BEK98_06405, A0A233SS77)
  succinate + ATP + CoA = succinyl-CoA + ADP + phosphate [RHEA:17661]
  GTP + succinate + CoA = succinyl-CoA + GDP + phosphate [RHEA:22120]

Sub-pathway: fumarate from succinate (eukaryal route)
Step 1 of 1: succinate dehydrogenase (EC 1.3.5.1). Genes: BEK98_06170 (A0A233SS37)
  a quinone + succinate = fumarate + a quinol [RHEA:40523]

Sub-pathway: (S)-malate from fumarate
Step 1 of 1: fumarate hydratase (EC 4.2.1.2). Genes: aspA (BEK98_05145, A0A233ST49)
  (S)-malate = fumarate + H2O [RHEA:12460]

Not placed at a step:
Other members. Genes: BEK98_15790 (A0A233SIZ0), BEK98_11670 (A0A233SMJ2)
